Fatty acid biosynthesis in Clostridium paraputrificum

Class: Lipid metabolism. Proteins placed by automatic annotation (unreviewed entries).

Member: beta-ketoacyl-[acyl-carrier-protein] synthase III (EC 2.3.1.180); branched-chain beta-ketoacyl-[acyl-carrier-protein] synthase (EC 2.3.1.300). Genes: fabH (CP373A1_06435, A0A1B8RQN6)
  malonyl-[ACP] + acetyl-CoA + H(+) = 3-oxobutanoyl-[ACP] + CO2 + CoA [RHEA:12080]
  2-methylpropanoyl-CoA + malonyl-[ACP] + H(+) = 4-methyl-3-oxopentanoyl-[ACP] + CO2 + CoA [RHEA:42268]
  3-methylbutanoyl-CoA + malonyl-[ACP] + H(+) = 5-methyl-3-oxohexanoyl-[ACP] + CO2 + CoA [RHEA:42272]
  (2S)-2-methylbutanoyl-CoA + malonyl-[ACP] + H(+) = (4S)-4-methyl-3-oxohexanoyl-[ACP] + CO2 + CoA [RHEA:42276]
Member: 3-oxoacyl-[acyl-carrier-protein] reductase (EC 1.1.1.100). Genes: CP373A1_06455 (A0A174BTU8)
  a (3R)-hydroxyacyl-[ACP] + NADP(+) = a 3-oxoacyl-[ACP] + NADPH + H(+) [RHEA:17397]
Member: beta-ketoacyl-[acyl-carrier-protein] synthase I (EC 2.3.1.41); beta-ketoacyl-[acyl-carrier-protein] synthase II (EC 2.3.1.179). Genes: CP373A1_06460 (A0A174BWS6)
  a fatty acyl-[ACP] + malonyl-[ACP] + H(+) = a 3-oxoacyl-[ACP] + holo-[ACP] + CO2 [RHEA:22836]
  (9Z)-hexadecenoyl-[ACP] + malonyl-[ACP] + H(+) = 3-oxo-(11Z)-octadecenoyl-[ACP] + holo-[ACP] + CO2 [RHEA:55040]
Other members. Genes: acpP (CP373A1_07020, A0A174CCA3), CP373A1_06465 (A0A174WRC8), acpP (CP373A1_06440, A0A174X2W9)
